External stimuli response > light > UV-A/blue light > cryptochrome-mediated photoperception > transcriptional regulator (CIB)
Carpinus fangiana, MapMan bin assignment (PLAZA 5.0)

Identifier: 26.1.2.1.2
Parent bin: External stimuli response > light > UV-A/blue light > cryptochrome-mediated photoperception

Genes assigned to this bin (7):
Cfa004988, Cfa010380, Cfa007923, Cfa016880, Cfa008672, Cfa018726, Cfa019757
